# DNA damage response > homologous recombination repair (HR) > Smc5-Smc6 complex > NSE1-NSE3-NSE4 subcomplex > Kleisin-like bridging component NSE4

Organism: Cucumis sativus L.
Source: MapMan bin assignment (PLAZA 5.0)

Genes assigned to this bin (1):
- CsaV3_1G042360

Identifier: 14.3.6.2.1
Parent bin: DNA damage response > homologous recombination repair (HR) > Smc5-Smc6 complex > NSE1-NSE3-NSE4 subcomplex
